Organism: Olea europaea
Source: MapMan bin assignment (PLAZA 5.0)

Component COX11 (2):
Oeu048969.2, Oeu062160.1

Component COX14 (2):
Oeu041591.1, Oeu046758.2

Component COX15 (1):
Oeu036424.1

Component COX16 (2):
Oeu014384.2, Oeu042739.1

Component COX17 (1):
Oeu011684.1

Membrane insertase component COX18/Oxa1 (3):
Oeu009958.1, Oeu063528.2, Oeu034335.1

Component COX19 (1):
Oeu063940.2

Component SURF1 (1):
Oeu026263.1

Metallochaperone component HCC/SCO1 (4):
Oeu028411.1, Oeu028412.1, Oeu038760.2, Oeu056597.1

MapMan bin: Cellular respiration > oxidative phosphorylation > cytochrome c oxidase complex > accessory assembly components
Identifier: 2.4.5.2
Parent bin: Cellular respiration > oxidative phosphorylation > cytochrome c oxidase complex
Child terms with annotated genes: Cellular respiration > oxidative phosphorylation > cytochrome c oxidase complex > accessory assembly components > component COX11 (2); Cellular respiration > oxidative phosphorylation > cytochrome c oxidase complex > accessory assembly components > component COX14 (2); Cellular respiration > oxidative phosphorylation > cytochrome c oxidase complex > accessory assembly components > component COX15 (1); Cellular respiration > oxidative phosphorylation > cytochrome c oxidase complex > accessory assembly components > component COX16 (2); Cellular respiration > oxidative phosphorylation > cytochrome c oxidase complex > accessory assembly components > component COX17 (1); Cellular respiration > oxidative phosphorylation > cytochrome c oxidase complex > accessory assembly components > membrane insertase component COX18/Oxa1 (3); Cellular respiration > oxidative phosphorylation > cytochrome c oxidase complex > accessory assembly components > component COX19 (1); Cellular respiration > oxidative phosphorylation > cytochrome c oxidase complex > accessory assembly components > component SURF1 (1); Cellular respiration > oxidative phosphorylation > cytochrome c oxidase complex > accessory assembly components > metallochaperone component HCC/SCO1 (4)
